# Integrated stress response (ISR) signaling pathway - Pseudanabaenococcus habilitatus
KEGG pathway synp04156
Organism: Pseudanabaenococcus habilitatus (Prokaryotes > Bacteria > Cyanobacteriota > Pseudanabaenococcus)
Projected from a reference pathway through KEGG orthologs, so not all of it need apply to this organism.
Class: Cellular Processes > Cell growth and death

Genes
  Syn7502_01197: molecular chaperone of HSP90 family [K04079]
  Syn7502_00919: tRNA-Met [K14230]
  Syn7502_01269: tRNA-Met [K14230]
  Syn7502_01552: tRNA-Met [K14230]
  Syn7502_01053: chaperone protein DnaK [K04043]
  Syn7502_02343: chaperone protein DnaK [K04043]
  Syn7502_02938: chaperone protein DnaK [K04043]
  Syn7502_01087: chaperonin GroL [K04077; EC 5.6.1.7]
  Syn7502_02708: chaperonin GroL [K04077; EC 5.6.1.7]
